# Ether lipid metabolism - Halothiobacillus diazotrophicus
KEGG pathway haz00565
Organism: Halothiobacillus diazotrophicus (Prokaryotes > Bacteria > other Gammaproteobacteria > Halothiobacillus)
Projected from a reference pathway through KEGG orthologs, so not all of it need apply to this organism.
Class: Metabolism > Lipid metabolism

Reactions:
  O-1-Alk-1-enyl-2-acyl-sn-glycero-3-phosphoethanolamine => 1-(1-Alkenyl)-sn-glycero-3-phosphoethanolamine. O-1-Alk-1-enyl-2-acyl-sn-glycero-3-phosphoethanolamine + H2O <=> 1-(1-Alkenyl)-sn-glycero-3-phosphoethanolamine + Carboxylate (R07379, EC 3.1.1.4). Catalysed by phospholipase A1/A2: A9404_05130.
  O-1-Alk-1-enyl-2-acyl-sn-glycero-3-phosphoethanolamine => 1-Alkenyl-2-acylglycerol. O-1-Alk-1-enyl-2-acyl-sn-glycero-3-phosphoethanolamine + H2O <=> 1-Alkenyl-2-acylglycerol + Ethanolamine phosphate (R07381, EC 3.1.4.3). Catalysed by phospholipase C: A9404_05400, A9404_08420.
  O-1-Alk-1-enyl-2-acyl-sn-glycero-3-phosphoethanolamine => 2-Acyl-1-(1-alkenyl)-sn-glycero-3-phosphate. O-1-Alk-1-enyl-2-acyl-sn-glycero-3-phosphoethanolamine + H2O <=> 2-Acyl-1-(1-alkenyl)-sn-glycero-3-phosphate + Ethanolamine (R07385, EC 3.1.4.4). Catalysed by phospholipase D1/2: A9404_11240.
  1-Radyl-2-acyl-sn-glycero-3-phosphocholine => 1-Organyl-2-lyso-sn-glycero-3-phosphocholine. 1-Radyl-2-acyl-sn-glycero-3-phosphocholine + H2O <=> 1-Organyl-2-lyso-sn-glycero-3-phosphocholine + Carboxylate (R07387, EC 3.1.1.4). Catalysed by phospholipase A1/A2: A9404_05130.
